Rnpepl1
Organism: Mus musculus (translated from human by orthology)
Evidence: text mining, prediction, high-throughput screens or automatic expansion of pathway diagrams; not curated as such by hand
Identifier: G5E872
Protein name: Aminopeptidase RNPEPL1

Text-mined or predicted regulation:
Transcription factors without a cited paper, each regulates transcription of Rnpepl1: Atf4, Etv4, Hbp1, Klf1, Mynn, Znf207, Znf639 [ReMap, DoRothEA confidence D]; Cebpa [ARACNe-GTEx, PAZAR, DoRothEA confidence D]; Ctcf, E2f4, Egr1 [PAZAR, DoRothEA confidence D]; Esr1 [HOCOMOCO, PAZAR, DoRothEA confidence C]